A KEGG organism pathway
Organism: Petaurus breviceps papuanus (sugar glider) (Eukaryotes > Animals > Mammals > other Metatheria)
Derived from the reference map by orthology, which does not show that the pathway is active here.

[Interactions and regulation (reference wiring, genes placed by orthology)]
PTPN1/PTPN11/138154429 [PTPN11] inhibits INSR.
PTPN1/PTPN11/138154429 [PTPN11] inhibits IRS1 by dephosphorylation.
INSR activates IRS1 by phosphorylation.
IRS1 activates PIK3CB group (PIK3CB, PIK3CD, PIK3CA, PIK3R2, PIK3R1, 138165020 [PIK3R1_2_3], 138165383 [PIK3R1_2_3]).
PIK3CB group activates PRKCZ.
INS indirectly activates RPS6KA3 group (RPS6KA3, RPS6KA6, RPS6KA2, RPS6KA1).
INS activates INSR.
RPS6KA3 group activates PPP1CB group (PPP1CB, PPP1CC, PPP1R3D, PPP1R3E, PPP1R3C, PPP1R3B, PPP1R3A, 138151824 [PPP1R3]) by phosphorylation.
PRKCB inhibits INSR by phosphorylation.
MTOR activates RPS6KB1/138161665 [RPS6KB]/138161684 [RPS6KB] by phosphorylation.
RPS6KB1/138161665 [RPS6KB]/138161684 [RPS6KB] inhibits IRS1 by phosphorylation.
TRIB3 inhibits AKT3/AKT2/AKT1.
PRKAA1 group (PRKAA1, PRKAB1, PRKAB2, PRKAG3, PRKAG2, PRKAG1, 138164938 [PRKAA], 138165307 [PRKAA]) inhibits ACACB by phosphorylation.
Malonyl-CoA inhibits 138176358 [CPT1B].
N-Acylsphingosine activates PRKCB group (PRKCB, PRKCD, 138175813 [PRKCQ], 138176134 [PRKCQ]) and PTPA.
PRKCB group inhibits IRS1 by phosphorylation.
PTPA inhibits AKT3/AKT2/AKT1 by dephosphorylation.
INS indirectly activates NR1H3 and SREBF1.
INSR activates IRS2/IRS4 by phosphorylation.
IRS1 activates PIK3CB group.
IRS2/IRS4 activates PIK3CB group.
NR1H3 indirectly activates SREBF1.
SREBF1 induces expression of ACACB.
PPP1CB group indirectly inhibits PYGM/PYGB/PYGL by dephosphorylation.
PYGM/PYGB/PYGL indirectly activates D-Glucose.
D-Fructose acts indirectly on PPARGC1B.
D-Fructose indirectly activates MLX/MLXIP/MLXIPL.
PPARGC1B activates SREBF1 and MLX/MLXIP/MLXIPL.
MLX/MLXIP/MLXIPL induces expression of ACACB.
D-Glucose acts indirectly on PTPA.
PTPA activates MLX/MLXIP/MLXIPL by dephosphorylation.
PPARGC1A activates PPARA.
PPARA activates TRIB3.
FOXO1 induces expression of PCK1/PCK2 and G6PC3/G6PC1/G6PC2.
G6PC3/G6PC1/G6PC2 indirectly activates D-Glucose.
PCK1/PCK2 indirectly activates D-Glucose.
Malonyl-CoA inhibits CPT1A.
Diacylglycerol activates PRKCE and IKBKB.
PRKCE activates MAPK8/MAPK9/MAPK10.
PRKCE inhibits INSR by phosphorylation.
MAPK8/MAPK9/MAPK10 inhibits IRS2/IRS4 by phosphorylation.
INSR activates OGT by phosphorylation.
IRS1 activates PIK3CB group by phosphorylation.
PIK3CB group activates Phosphatidylinositol-3,4,5-trisphosphate.
Phosphatidylinositol-3,4,5-trisphosphate activates PDPK1.
PDPK1 activates AKT3/AKT2/AKT1 by phosphorylation.
AKT3/AKT2/AKT1 activates NOS3 by phosphorylation.
AKT3/AKT2/AKT1 inhibits GSK3B and FOXO1 by phosphorylation.
NOS3 activates Nitric oxide.
OGT inhibits IRS1, PIK3CB group, PDPK1 and AKT3/AKT2/AKT1 by glycosylation.
OGT glycosylates NOS3, GSK3B, NR1H3 and MLX/MLXIP/MLXIPL.
PTEN inhibits Phosphatidylinositol-3,4,5-trisphosphate by dephosphorylation.
IL6 indirectly activates STAT3.
STAT3 induces expression of SOCS3.
SOCS3 indirectly inhibits IRS1.
Nitric oxide inhibits IRS1.
TNF activates TNFRSF1A.
TNFRSF1A indirectly activates MAPK8/MAPK9/MAPK10 and IKBKB.
IKBKB phosphorylates NFKBIA.
IKBKB inhibits IRS1 by phosphorylation.
NFKBIA dissociates from NFKB1/RELA.
NFKB1/RELA indirectly activates NOS3.
NFKB1/RELA induces expression of IL6 and TNF.
NOS3 indirectly activates Nitric oxide.
MAPK8/MAPK9/MAPK10 inhibits IRS1 by phosphorylation.
SOCS3 acts indirectly on SREBF1.
SOCS3 inhibits IRS1 and IRS2/IRS4.
SREBF1 indirectly inhibits IRS2/IRS4.
IKBKB inhibits IRS2/IRS4 by phosphorylation.
OGT glycosylates CRTC2 and FOXO1.
CRTC2 activates CREB1 group (CREB1, CREB3L4, CREB3L3, CREB3L2, CREB3, CREB3L1, CREB5).
CREB1 group indirectly activates PPARGC1A.
PPARGC1A activates OGT.

[Genes]
PYGM (138144829): glycogen phosphorylase [K00688; EC 2.4.1.1]
PYGB (138151948): glycogen phosphorylase [K00688; EC 2.4.1.1]
PYGL (138156864): glycogen phosphorylase [K00688; EC 2.4.1.1]
GFPT1 (138146811): glutamine---fructose-6-phosphate transaminase (isomerizing) [K00820; EC 2.6.1.16]
GFPT2 (138153575): glutamine---fructose-6-phosphate transaminase (isomerizing) [K00820; EC 2.6.1.16]
PIK3CB (138142833): phosphatidylinositol-4,5-bisphosphate 3-kinase catalytic subunit alpha/beta/delta [K00922; EC 2.7.1.153]
PIK3CD (138154225): phosphatidylinositol-4,5-bisphosphate 3-kinase catalytic subunit alpha/beta/delta [K00922; EC 2.7.1.153]
PIK3CA (138174464): phosphatidylinositol-4,5-bisphosphate 3-kinase catalytic subunit alpha/beta/delta [K00922; EC 2.7.1.153]
G6PC3 (138143189): glucose-6-phosphatase [K01084; EC 3.1.3.9]
G6PC1 (138145929): glucose-6-phosphatase [K01084; EC 3.1.3.9]
G6PC2 (138155181): glucose-6-phosphatase [K01084; EC 3.1.3.9]
PTEN (138172156): phosphatidylinositol-3,4,5-trisphosphate 3-phosphatase and dual-specificity protein phosphatase PTEN [K01110; EC 3.1.3.16, 3.1.3.48, 3.1.3.67]
PCK1 (138149449): phosphoenolpyruvate carboxykinase (GTP) [K01596; EC 4.1.1.32]
PCK2 (138168914): phosphoenolpyruvate carboxykinase (GTP) [K01596; EC 4.1.1.32]
ACACB (138156520): acetyl-CoA carboxylase / biotin carboxylase 2 [K01946; EC 6.4.1.2, 6.3.4.14, 2.1.3.15]
NFKB1 (138165627): nuclear factor NF-kappa-B p105 subunit [K02580]
PIK3R2 (138143450): phosphoinositide-3-kinase regulatory subunit alpha/beta/delta [K02649]
138165020: phosphoinositide-3-kinase regulatory subunit alpha/beta/delta [K02649]
138165383: phosphoinositide-3-kinase regulatory subunit alpha/beta/delta [K02649]
PIK3R1 (138167502): phosphoinositide-3-kinase regulatory subunit alpha/beta/delta [K02649]
GSK3B (138147461): (RefSeq) glycogen synthase kinase-3 beta isoform X1 [K03083; EC 2.7.11.26]
TNF (138150294): tumor necrosis factor superfamily, member 2 [K03156]
TNFRSF1A (138175627): tumor necrosis factor receptor superfamily member 1A [K03158]
RPS6KA3 (138142384): (RefSeq) ribosomal protein S6 kinase alpha-3 isoform X1 [K04373; EC 2.7.11.1]
RPS6KA6 (138145740): (RefSeq) ribosomal protein S6 kinase alpha-6 [K04373; EC 2.7.11.1]
RPS6KA2 (138147815): (RefSeq) ribosomal protein S6 kinase alpha-2 [K04373; EC 2.7.11.1]
RPS6KA1 (138154501): (RefSeq) ribosomal protein S6 kinase alpha-1 isoform X1 [K04373; EC 2.7.11.1]
MAPK8 (138145585): (RefSeq) mitogen-activated protein kinase 8 isoform X1 [K04440; EC 2.7.11.24]
MAPK9 (138153422): (RefSeq) mitogen-activated protein kinase 9 isoform X1 [K04440; EC 2.7.11.24]
MAPK10 (138165197): (RefSeq) mitogen-activated protein kinase 10 isoform X1 [K04440; EC 2.7.11.24]
AKT3 (138143237): (RefSeq) RAC-gamma serine\/threonine-protein kinase [K04456; EC 2.7.11.1]
AKT2 (138154252): (RefSeq) RAC-beta serine\/threonine-protein kinase [K04456; EC 2.7.11.1]
AKT1 (138173755): (RefSeq) RAC-alpha serine\/threonine-protein kinase isoform X1 [K04456; EC 2.7.11.1]
INS (138176514): insulin [K04526]
INSR (138164361): (RefSeq) insulin receptor isoform X1 [K04527; EC 2.7.10.1]
RPS6KB1 (138153771): (RefSeq) ribosomal protein S6 kinase beta-1 isoform X1 [K04688; EC 2.7.11.1]
138161665: ribosomal protein S6 kinase beta-2 [K04688; EC 2.7.11.1]
138161684: ribosomal protein S6 kinase beta-2 [K04688; EC 2.7.11.1]
STAT3 (138145962): signal transducer and activator of transcription 3 [K04692]
SOCS3 (138152355): suppressor of cytokine signaling 3 [K04696]
NFKBIA (138156812): NF-kappa-B inhibitor alpha [K04734]
RELA (138144857): transcription factor p65 [K04735]
IL6 (138161797): interleukin 6 [K05405]
PTPN1 (138149414): tyrosine-protein phosphatase non-receptor type 1 [K05696; EC 3.1.3.48]
CREB1 (138151693): cyclic AMP-responsive element-binding protein 1 [K05870]
PRKCD (138166991): (RefSeq) protein kinase C delta type [K06068; EC 2.7.11.13]
PPP1CB (138149157): serine/threonine-protein phosphatase PP1 catalytic subunit [K06269; EC 3.1.3.16]
PPP1CC (138156390): serine/threonine-protein phosphatase PP1 catalytic subunit [K06269; EC 3.1.3.16]
PDPK1 (138176766): (RefSeq) 3-phosphoinositide-dependent protein kinase 1 [K06276; EC 2.7.11.1]
IRS2 (138165782): insulin receptor substrate 2 [K07187]
IRS4 (138170994): insulin receptor substrate 2 [K07187]
PPP1R3D (138149470): protein phosphatase 1 regulatory subunit 3A/B/C/D/E [K07189]
138151824: protein phosphatase 1 regulatory subunit 3A/B/C/D/E [K07189]
PPP1R3E (138168894): protein phosphatase 1 regulatory subunit 3A/B/C/D/E [K07189]
PPP1R3C (138169609): protein phosphatase 1 regulatory subunit 3A/B/C/D/E [K07189]
PPP1R3B (138174617): protein phosphatase 1 regulatory subunit 3A/B/C/D/E [K07189]
PPP1R3A (138176279): protein phosphatase 1 regulatory subunit 3A/B/C/D/E [K07189]
SREBF1 (138161098): sterol regulatory element-binding transcription factor 1 [K07197]
138164938: 5'-AMP-activated protein kinase catalytic subunit alpha-2 isoform X1 [K07198; EC 2.7.11.31]
138165307: 5'-AMP-activated protein kinase catalytic subunit alpha-2-like [K07198; EC 2.7.11.31]
PRKAA1 (138167395): (RefSeq) 5'-AMP-activated protein kinase catalytic subunit alpha-1 isoform X1 [K07198; EC 2.7.11.31]
PRKAB1 (138156276): 5'-AMP-activated protein kinase, regulatory beta subunit [K07199]
PRKAB2 (138162776): 5'-AMP-activated protein kinase, regulatory beta subunit [K07199]
PRKAG3 (138151619): 5'-AMP-activated protein kinase, regulatory gamma subunit [K07200]
PRKAG2 (138158089): 5'-AMP-activated protein kinase, regulatory gamma subunit [K07200]
PRKAG1 (138164683): 5'-AMP-activated protein kinase, regulatory gamma subunit [K07200]
FOXO1 (138143406): forkhead box protein O1 [K07201]
PPARGC1A (138146910): alpha peroxisome proliferator-activated receptor gamma coactivator 1-alpha [K07202]
MTOR (138154328): (RefSeq) serine\/threonine-protein kinase mTOR [K07203; EC 2.7.11.1]
IKBKB (138152084): (RefSeq) inhibitor of nuclear factor kappa-B kinase subunit beta isoform X1 [K07209; EC 2.7.11.10]
138154429: tyrosine-protein phosphatase non-receptor type 11 [K07293; EC 3.1.3.48]
PTPN11 (138156330): tyrosine-protein phosphatase non-receptor type 11 [K07293; EC 3.1.3.48]
PPARA (138169738): peroxisome proliferator-activated receptor alpha [K07294]
SLC2A1 (138146354): MFS transporter, SP family, solute carrier family 2 (facilitated glucose transporter), member 1 [K07299]
SLC2A2 (138157885): MFS transporter, SP family, solute carrier family 2 (facilitated glucose transporter), member 2 [K07593]
NR1H3 (138163892): liver X receptor alpha [K08536]
SLC27A4 (138147168): solute carrier family 27 (fatty acid transporter), member 1/4 [K08745; EC 6.2.1.-]
SLC27A1 (138157508): solute carrier family 27 (fatty acid transporter), member 1/4 [K08745; EC 6.2.1.-]
SLC27A2 (138168980): solute carrier family 27 (fatty acid transporter), member 2 [K08746; EC 6.2.1.-, 6.2.1.3]
SLC27A5 (138173395): solute carrier family 27 (fatty acid transporter), member 5 [K08748; EC 6.2.1.7]
CPT1A (138144942): carnitine O-palmitoyltransferase 1, liver isoform [K08765; EC 2.3.1.21]
SLC27A3 (138153700): solute carrier family 27 (fatty acid transporter), member 3 [K08772; EC 6.2.1.-]
CREB5 (138161749): cyclic AMP-responsive element-binding protein 5 [K09047]
CREB3L4 (138153782): cyclic AMP-responsive element-binding protein 3 [K09048]
CREB3L3 (138160152): cyclic AMP-responsive element-binding protein 3 [K09048]
CREB3L2 (138160382): cyclic AMP-responsive element-binding protein 3 [K09048]
CREB3 (138162024): cyclic AMP-responsive element-binding protein 3 [K09048]
CREB3L1 (138163876): cyclic AMP-responsive element-binding protein 3 [K09048]
MLX (138145953): MAX-like protein X [K09113]
MLXIP (138156403): MAX-like protein X [K09113]
MLXIPL (138162372): MAX-like protein X [K09113]
OGT (138141664): protein O-GlcNAc transferase [K09667; EC 2.4.1.255]
AGT (138143655): angiotensinogen [K09821]
NOS3 (138157925): nitric-oxide synthase, endothelial [K13242; EC 1.14.13.39]
IRS1 (138174346): insulin receptor substrate 1 [K16172]
CRTC2 (138153819): CREB-regulated transcription coactivator 2 [K16333]
PTPA (138147136): serine/threonine-protein phosphatase 2A activator [K17605]
TBC1D4 (138145161): TBC1 domain family member 4 [K17902]
PPARGC1B (138172782): peroxisome proliferator-activated receptor gamma coactivator 1-beta [K17962]
PRKCE (138148800): (RefSeq) protein kinase C epsilon type [K18050; EC 2.7.11.13]
138175813: protein kinase C theta type [K18052; EC 2.7.11.13]
138176134: protein kinase C theta type [K18052; EC 2.7.11.13]
PRKCZ (138154194): (RefSeq) protein kinase C zeta type isoform X1 [K18952; EC 2.7.11.13]
TRIB3 (138150437): (RefSeq) tribbles homolog 3 [K19518]
138176358: carnitine O-palmitoyltransferase 1, muscle isoform [K19523; EC 2.3.1.21]
PRKCB (138175800): (RefSeq) protein kinase C beta type isoform X1 [K19662; EC 2.7.11.13]

Name of this pathway: Insulin resistance - Petaurus breviceps papuanus (sugar glider)
KEGG pathway pbrv04931
Class: Human Diseases > Endocrine and metabolic disease

Insulin resistance is a condition where cells become resistant to the effects of insulin. It is often found in people with health disorders, including obesity, type 2 diabetes mellitus, non-alcoholic fatty liver disease, and cardiovascular diseases. In this diagram multiple mechanisms underlying insulin resistance are shown: (a) increased phosphorylation of IRS (insulin receptor substrate) protein through serine/threonine kinases, such as JNK1 and IKKB, and protein kinase C, (b) increased IRS-1 proteasome degradation via mTOR signaling pathway, (c) decreased activation of signaling molecules including PI3K and AKT, (d) increase in activity of phosphatases including PTPs, PTEN, and PP2A. Regulatory actions such as oxidative stress, mitochondrial dysfunction, accumulation of intracellular lipid derivatives (diacylglycrol and ceramides), and inflammation (via IL-6 and TNFA) contribute to these mechanisms. Consequently, insulin resistance causes reduced GLUT4 translocation, resulting in glucose takeup and glycogen synthesis in skeletal muscle as well as increased hepatic gluconeogenesis and decreased glycogen synthesis in liver. At the bottom of the diagram, interplay between O-GlcNAcylation and serine/threonine phosphorylation is shown. Studies suggested that elevated O-GlcNAc level was correlated to high glucose-induced insulin resistance. Donor UDP-GlcNAc is induced through hexosamine biosynthesis pathway and added to proteins by O-GlcNAc transferase. Elevation of O-GlcNAc modification alters phosphorylation and function of key insulin signaling proteins including IRS-1, PI3K, PDK1, Akt and other transcription factor and cofactors, resulting in the attenuation of insulin signaling cascade.
